Phospholipid biosynthesis in Limnospira indica PCC 8005

Genome GCF_000973065.1 (Cyanobacteriota); 4 of 8 orthologous groups present.

- PlsC, 1-acyl-sn-glycerol-3-phosphate acyltransferase (COG0204; EC 2.3.1.51): XZ46_RS00555 (WP_008051757.1, 212 aa), XZ46_RS13170 (WP_008050977.1, 300 aa), XZ46_RS13800 (WP_008051259.1, 204 aa), XZ46_RS20625 (WP_008053473.1, 234 aa)
- CdsA, CDP-diglyceride synthetase (COG0575; EC 2.7.7.41): XZ46_RS25825 (WP_006622713.1, 296 aa)
- Cls, Phosphatidylserine/phosphatidylglycerophosphate/cardiolipin synthase (COG1502; EC 2.7.8.8): XZ46_RS15675 (WP_008048835.1, 565 aa), XZ46_RS24285 (WP_006623173.1, 551 aa), XZ46_RS24860 (WP_048895477.1, 1095 aa)
- PgsA, Phosphatidylglycerophosphate synthase (COG0558; EC 2.7.8.5): XZ46_RS09830 (WP_228116527.1, 220 aa), XZ46_RS25505 (WP_006622833.1, 178 aa)
Not found in this genome: PlsB (COG2937), Psd (COG0688), PgpA (COG1267), PgpB (COG0671)
